Organism: Mucilaginibacter oryzae. Proteins placed by automatic annotation (unreviewed entries).

Sub-pathway: heme O from protoheme
Step 1 of 1: heme o synthase (EC 2.5.1.141). Genes: ctaB (LX99_03315, A0A316H5S0)
  heme b + (2E,6E)-farnesyl diphosphate + H2O = Fe(II)-heme o + diphosphate [RHEA:28070]

Pathway: heme O biosynthesis (porphyrin-containing compound metabolism) in Mucilaginibacter oryzae.
